N(7)-methylguanine-tRNA biosynthesis in Thalassotalea litorea

Class: tRNA modification. Proteins placed by automatic annotation (unreviewed entries).

Member: tRNA (guanine(46)-N(7))-methyltransferase (EC 2.1.1.33). Genes: trmB (FE810_00990, A0A5R9ISS3)
  guanosine(46) in tRNA + S-adenosyl-L-methionine = N(7)-methylguanosine(46) in tRNA + S-adenosyl-L-homocysteine [RHEA:42708]
